RNA processing > RNA homeostasis > Exosome complex > EXO9 core complex > component RRP41
Manihot esculenta, MapMan bin assignment (MapMan store resource 540)

Identifier: 16.4.2.1.2
Parent bin: RNA processing > RNA homeostasis > Exosome complex > EXO9 core complex

Genes assigned to this bin (1):
- LOC110614858 (exosome complex component RRP41 homolog)
